# Protein homeostasis > ubiquitin-proteasome system > ubiquitin-fold protein conjugation > ubiquitin conjugation (ubiquitylation) > ubiquitin-ligase E3 activities > RING-domain E3 ligase activities > RING-H2-class ligase activities > ubiquitin protein ligase (RFI2)

Organism: Daucus carota
Source: MapMan bin assignment (PLAZA 5.0)

Genes assigned to this bin (6):
DCAR_002825, DCAR_003361, DCAR_005796, DCAR_005797, DCAR_022142, DCAR_022143

Identifier: 19.2.2.1.4.3.3.6
Parent bin: Protein homeostasis > ubiquitin-proteasome system > ubiquitin-fold protein conjugation > ubiquitin conjugation (ubiquitylation) > ubiquitin-ligase E3 activities > RING-domain E3 ligase activities > RING-H2-class ligase activities
